Organism: Thermoactinomyces mirandus. Proteins placed by automatic annotation (unreviewed entries).

Sub-pathway: glycerone phosphate from L-rhamnose
Step 1 of 3: L-rhamnose isomerase (EC 5.3.1.14). Genes: rhaA (H2C83_13695, A0A7W1XUS1)
  L-rhamnopyranose = L-rhamnulose [RHEA:23160]
Step 3 of 3: rhamnulose-1-phosphate aldolase (EC 4.1.2.19). Genes: rhaD (H2C83_13690, A0A7W1XU73)
  L-rhamnulose 1-phosphate = (S)-lactaldehyde + dihydroxyacetone phosphate [RHEA:19689]

Pathway: L-rhamnose degradation (carbohydrate degradation) in Thermoactinomyces mirandus.
